CDP-diacylglycerol biosynthesis in Desulfocucumis palustris

Class: Phospholipid metabolism. Proteins placed by automatic annotation (unreviewed entries).

Sub-pathway: CDP-diacylglycerol from sn-glycerol 3-phosphate
Step 3 of 3: phosphatidate cytidylyltransferase (EC 2.7.7.41). Genes: DCCM_0860 (A0A2L2X9P3)
  a 1,2-diacyl-sn-glycero-3-phosphate + CTP + H(+) = a CDP-1,2-diacyl-sn-glycerol + diphosphate [RHEA:16229]
